Protein modification > phosphorylation > TKL protein kinase superfamily > receptor-like protein kinase (RLCK-Os)
Populus trichocarpa, MapMan bin assignment (PLAZA 5.0)

Identifier: 18.4.1.45
Parent bin: Protein modification > phosphorylation > TKL protein kinase superfamily

Genes assigned to this bin (1):
- LOC7461577 (rust resistance kinase Lr10)
